One subsystem of Gut microbiome atlas model msp_0029, a genome-scale metabolic model of [Eubacterium] eligens (metagenomic species pangenome msp_0029): 16 reactions.
The model file names no subsystems; reactions are grouped by the subsystem or pathway that their identifiers have in BiGG, VMH, KEGG or MetaCyc, so a group may be only a fragment of its pathway.

reaction | equation | compartment | EC | gene rule | PMID
L-2-Aminoadipate:2-oxoglutarate aminotransferase | 2-Oxoglutarate + L-2-Aminoadipate ⇌ L-Glutamate + 2-Oxoadipate | cytosol | 2.6.1.39 | - | -
Acetyl-L,L-diaminopimelate aminotransferase | 2-Oxoglutarate + N-acetyl-LL-2,6-diaminopimelate ⇌ L-Glutamate + L-2-Acetamido-6-oxopimelate | cytosol | 2.6.1.- | - | -
N-Succinyl-L-2,6-diaminoheptanedioate:2-ocoglytarate | 2-Oxoglutarate + N-Succinyl-L-2,6-diaminopimelate ⇌ L-Glutamate + N-Succinyl-L-2-amino-6-oxopimelate | cytosol | 2.6.1.17 | - | -
Acetyl-CoA:L-2,3,4,5-tetrahydrodipicolinate N2-acetyltransferase | H2O + Acetyl-CoA + tetrahydrodipicolinate ⇌ CoA + L-2-Acetamido-6-oxopimelate | cytosol | 2.3.1.89 | - | -
N6-Acetyl-LL-2,6-diaminoheptanedioate amidohydrolase | H2O + N-acetyl-LL-2,6-diaminopimelate → Acetate + LL-2,6-Diaminopimelate | cytosol | 3.5.1.47 | - | -
LL-2,6-Diaminoheptanedioate 2-epimerase | LL-2,6-Diaminopimelate ⇌ meso-2,6-Diaminopimelate | cytosol | 5.1.1.7 | - | -
meso-2,6-Diaminoheptanedioate carboxy-lyase | H+ + meso-2,6-Diaminopimelate → CO2 + L-Lysine | cytosol | 4.1.1.20 | - | -
N6-(L-1,3-Dicarboxypropyl)-L-lysine:NAD+ oxidoreductase | NADH + 2-Oxoglutarate + L-Lysine + H+ → H2O + NAD + Saccharopine | cytosol | 1.5.1.7 | - | -
meso-2,6-diaminoheptanedioate:NADP+ oxidoreductase (deaminating) | H2O + NADP + meso-2,6-Diaminopimelate ⇌ NADPH + NH3 + H+ + L-2-Amino-6-oxopimelate | cytosol | 1.4.1.16 | - | -
UDP-N-acetylmuramoyl-L-alanyl-D-glutamate:meso-2,6- | ATP + meso-2,6-Diaminopimelate + UDP-N-acetylmuramoyl-L-alanyl-D-glutamate → ADP + Phosphate + H+ + UDP-N-acetylmuramoyl-L-alanyl-D-gamma-glutamyl-meso-2-6-diaminopimelate | cytosol | 6.3.2.13 | - | -
UDP-N-acetylmuramoyl-L-alanyl-D-glutamyl-meso-2,6- | ATP + Ala-Ala + UDP-N-acetylmuramoyl-L-alanyl-D-gamma-glutamyl-meso-2-6-diaminopimelate → ADP + Phosphate + H+ + UDP-N-acetylmuramoyl-L-alanyl-D-glutamyl-6-carboxy-L-lysyl-D-alanyl- D-alanine | cytosol | 6.3.2.10, 6.3.2.15 | - | -
LL-2,6-diaminoheptanedioate:2-oxoglutarate aminotransferase | 2-Oxoglutarate + LL-2,6-Diaminopimelate → H2O + L-Glutamate + H+ + tetrahydrodipicolinate | cytosol | 2.6.1.83 | - | -
2,3,4,5-Tetrahydrodipicolinate:NAD+ oxidoreductase | NAD + tetrahydrodipicolinate ⇌ NADH + H+ + Dihydrodipicolinate | cytosol | 1.3.1.26 | - | -
2,3,4,5-Tetrahydrodipicolinate:NADP+ oxidoreductase | NADP + tetrahydrodipicolinate ⇌ NADPH + H+ + Dihydrodipicolinate | cytosol | 1.3.1.26 | - | -
2-Hydroxybutane-1,2,4-tricarboxylate hydro-lyase | Homocitrate ⇌ H2O + cis-Homoaconitate | cytosol | 4.2.1.36, 4.2.1.79 | - | -
Homoisocitrate hydro-lyase | Homoisocitrate ⇌ H2O + cis-Homoaconitate | cytosol | 4.2.1.36 | - | -

Subsystem: Lysine biosynthesis